One subsystem of Path2Models BMID000000141917, a genome-scale metabolic model of Thermoanaerobacter sp. (strain X514): 8 reactions and 7 genes.
The model assigns no subsystems; reactions are grouped by the KEGG pathway of their KEGG reaction, so a group may be only a fragment of its pathway. Arrows are two-way because the pipeline did not curate directions.

1. 2-polyprenylphenol,NADPH:oxygen oxidoreductase (6-hydroxylating)
   H2O + NADP(+) + 2-Polyprenyl-6-hydroxyphenol <-> H(+) + dioxygen + 2-Polyprenylphenol + NADPH  (intracellular)
   Genes: Teth514_1172 or Teth514_1464

2. R04987, EC 1.14.13.-
   3-(all-trans-octaprenyl)benzene-1,2-diol + H2O + NADP(+) <-> H(+) + 2-octaprenylphenol + dioxygen + NADPH  (intracellular)
   Genes: Teth514_1172 or Teth514_1464 or MetaCyc_GHCK_1206_MONOMER or MetaCyc_GHCK_1504_MONOMER

3. 3-octaprenyl-4-hydroxybenzoate carboxy-lyase, EC 4.1.1.-
   H(+) + 4-hydroxy-3-octaprenylbenzoate <-> CO(2) + 2-octaprenylphenol  (intracellular)

4. all-trans-polyprenyl diphosphate:1,4-dihydroxy-2-naphthoate polyprenyltransferase, EC 2.5.1.74
   1,4-dihydroxy-2-naphthoate + all-trans-Octaprenyl diphosphate <-> diphosphate(3-) + CO(2) + 2-Demethylmenaquinone  (intracellular)
   Genes: Teth514_0674

5. R06858, EC 2.5.1.-
   1,4-dihydroxy-2-naphthoate + Phytyl diphosphate <-> diphosphate(3-) + CO(2) + demethylphylloquinone  (intracellular)
   Genes: Teth514_0674

6. all-trans-octaprenyl-diphosphate:4-hydroxybenzoate 3-octaprenyltransferase, EC 2.5.1.-, 2.5.1.39
   4-hydroxybenzoate + all-trans-Octaprenyl diphosphate <-> diphosphate(3-) + 4-hydroxy-3-octaprenylbenzoate  (intracellular)

7. L-tyrosine:2-oxoglutarate aminotransferase, EC 2.6.1.1, 2.6.1.5, 2.6.1.57, 2.6.1.9
   2-oxoglutarate + L-tyrosine zwitterion <-> 3-(4-hydroxyphenyl)pyruvate + L-glutamate  (intracellular)
   Genes: Teth514_1621 or Teth514_1002

8. S-adenosyl-L-methionine:3-(all-trans-octaprenyl)benzene-1,2-diol 2-O-methyltransferase, EC 2.1.1.222, 2.1.1.64
   H(+) + 2-methoxy-6-(all-trans-octaprenyl)phenol + S-adenosyl-L-homocysteine <-> S-adenosyl-L-methionine + 3-(all-trans-octaprenyl)benzene-1,2-diol  (intracellular)

Subsystem: Ubiquinone and other terpenoid-quinone biosynthesis